RNA processing > RNA surveillance > mRNA deadenylation-dependent decay > mRNA deadenylation > CCR4-NOT complex > deadenylase component CCR4
Oropetium thomaeum, MapMan bin assignment (PLAZA 5.0)

Identifier: 16.4.2.1.2.1
Parent bin: RNA processing > RNA surveillance > mRNA deadenylation-dependent decay > mRNA deadenylation > CCR4-NOT complex

Genes assigned to this bin (2):
- Ot_Chr1_g20942
- Ot_Chr4_g00186
